Wybutosine-tRNA(Phe) biosynthesis in Plenodomus tracheiphilus IPT5

Class: tRNA modification. Proteins placed by automatic annotation (unreviewed entries).

Member: tRNA 4-demethylwyosine synthase (AdoMet-dependent) (EC 4.1.3.44). Genes: T440DRAFT_440023 (A0A6A7BJF4)
  N(1)-methylguanosine(37) in tRNA(Phe) + pyruvate + S-adenosyl-L-methionine = 4-demethylwyosine(37) in tRNA(Phe) + 5'-deoxyadenosine + L-methionine + CO2 + H2O [RHEA:36347]
Member: tRNA(Phe) [7-(3-amino-3-carboxypropyl)wyosine(37)-O]-methyltransferase (EC 2.1.1.290); tRNA(Phe) {7-[3-amino-3-(methoxycarbonyl)propyl]wyosine(37)-N}-methoxycarbonyltransferase (EC 2.3.1.231). Genes: T440DRAFT_164796 (A0A6A7BNW6)
  7-[(3S)-3-amino-3-carboxypropyl]wyosine(37) in tRNA(Phe) + S-adenosyl-L-methionine = 7-[(3S)-(3-amino-3-methoxycarbonyl)propyl]wyosine(37) in tRNA(Phe) + S-adenosyl-L-homocysteine [RHEA:36903]
  7-[(3S)-(3-amino-3-methoxycarbonyl)propyl]wyosine(37) in tRNA(Phe) + S-adenosyl-L-methionine + CO2 = wybutosine(37) in tRNA(Phe) + S-adenosyl-L-homocysteine + 2 H(+) [RHEA:37119]
